Phosphotransferase system (PTS) - Desulfonema limicola
KEGG pathway dli02060
Organism: Desulfonema limicola (Prokaryotes > Bacteria > Thermodesulfobacteriota > Desulfonema)
Genes are placed on KEGG's reference pathway by orthology. The organism may not use every step.
Class: Environmental Information Processing > Membrane transport

Interactions and regulation (reference wiring, genes placed by orthology)
  Key: -> activation, -| inhibition, => induced expression, =| repressed expression, --- binding, -+- dissociation, ..> indirect effect, -/- lost interaction, ... state change.
  ptsP -> ptsH (phosphorylation)
  ptsH -> dnl_61190 [manXa]/dnl_08490 [manXa] (phosphorylation)
  dnl_61190 [manXa]/dnl_08490 [manXa] is linked to D-Mannose 6-phosphate (relation type not given)
  ptsH -> dnl_07370 [fruA] (phosphorylation)
  D-Mannose is linked to dnl_61190 [manXa]/dnl_08490 [manXa] (relation type not given)
  Nitrogen is linked to dnl_08470 [ptsN]/dnl_37250 [ptsN]/dnl_53220 [ptsN] (relation type not given)

Genes
  ptsP (dnl_58470): Phosphoenolpyruvate-dependent phosphotransferase system [K08483; EC 2.7.3.9]
  ptsH (dnl_58480): Phosphocarrier protein [K02784]
  dnl_61190: Fructose-specific phosphotransferase enzyme IIA component [K02793; EC 2.7.1.191]
  dnl_08490: PTS fructose transporter, subunit IIA [K02793; EC 2.7.1.191]
  dnl_07370: Uncharacterized protein [K02770; EC 2.7.1.202]
  dnl_61200: Putative phosphoenolpyruvate-protein phosphotransferase, PtsI-like [K08484; EC 2.7.3.9]
  dnl_08470: PTS fructose transporter, subunit IIA [K02806; EC 2.7.1.-]
  dnl_37250: Phosphotransferase system EIIA 2 domain-containing protein [K02806; EC 2.7.1.-]
  dnl_53220: Phosphoenolpyruvate-dependent sugar phosphotransferase system EIIA 2-type domain-containing protein [K02806; EC 2.7.1.-]
